Organism: Decorospora gaudefroyi. Proteins placed by automatic annotation (unreviewed entries).

Sub-pathway: L-homocysteine from S-adenosyl-L-homocysteine
Step 1 of 1: adenosylhomocysteinase (EC 3.13.2.1). Genes: BDW02DRAFT_495797 (A0A6A5KH90)
  S-adenosyl-L-homocysteine + H2O = L-homocysteine + adenosine [RHEA:21708]

Pathway: L-homocysteine biosynthesis (amino-acid biosynthesis) in Decorospora gaudefroyi.
